Organism: Aquilegia oxysepala
Source: MapMan bin assignment (PLAZA 5.0)

Genes assigned to this bin (2):
- Aqoxy5G00385
- Aqoxy2G03484

MapMan bin: Redox homeostasis > tocopherol biosynthesis > MPBQ-methyltransferase (VTE3)
Identifier: 10.6.4
Parent bin: Redox homeostasis > tocopherol biosynthesis
